Tetrahydrofolate biosynthesis II

Organism: Corchorus capsularis
Source: Plant Reactome R-CCP-1119523; GO: tetrahydrofolate biosynthetic process (GO:0046654)

Inferred computationally, by protein orthology, from the curated rice pathway; names of forms and residue numbers follow that pathway's proteins.

Part of: Cofactor biosyntheses

Steps, following the curated links (steps without a link are placed after those that make their inputs):

Step 1. dihydroneopterin aldolase
dihydroneopterin => glycolaldehyde + 6-hydroxymethyl-dihydropterin
Compartment: cytosol
Catalyst: CCACVL1_19619, dihydroneopterin aldolase activity (EC 4.1.2.25)
Where:
  dihydroneopterin = 7,8-dihydroneopterin
Leads to: step 2

Step 2. 2-amino-4-hydroxy-6-hydroxymethyldihydropteridine pyrophosphokinase
6-hydroxymethyl-dihydropterin + ATP => 2-amino-4-hydroxy-6-hydroxymethyl-7,8-dihydropteridine diphosphate + AMP
Compartment: cytosol
Catalyst: CCACVL1_06463, 2-amino-4-hydroxy-6-hydroxymethyldihydropteridine diphosphokinase activity (EC 2.7.6.3)
Where:
  2-amino-4-hydroxy-6-hydroxymethyl-7,8-dihydropteridine diphosphate = (2-amino-4-hydroxy-7,8-dihydropteridin-6-yl)methyl trihydrogen diphosphate
Leads to: step 3

Step 3. Dihydropteroate synthase
ABENZ + 2-amino-4-hydroxy-6-hydroxymethyl-7,8-dihydropteridine diphosphate => 7,8-dihydropteroate + PPi
Compartment: cytosol
Catalyst: dihydropteroate synthase, dihydropteroate synthase activity (EC 2.5.1.15)
Where:
  ABENZ = 4-aminobenzoic acid
  7,8-dihydropteroate = 7,8-dihydropteroic acid
  dihydropteroate synthase = any of CCACVL1_06463, CCACVL1_20034

Step 4. an N10-formyl-tetrahydrofolate+ADP+phosphate->a tetrahydrofolate polyglutamate+ATP+formate
an N10-formyl-tetrahydrofolate + ADP + Pi => a tetrahydrofolate polyglutamate + ATP + HCOOH
Compartment: cytosol
Catalyst: CCACVL1_17288
Where:
  HCOOH = formate

Step 5. folylpolyglutamate synthetase
ATP + a tetrahydrofolate polyglutamate + L-Glu => ADP + Pi + a tetrahydrofolate polyglutamate
Compartment: cytosol
Catalyst: tetrahydrofolate synthase, tetrahydrofolylpolyglutamate synthase activity (EC 6.3.2.17)
Where:
  L-Glu = L-glutamate(1-)
  tetrahydrofolate synthase = any of CCACVL1_25063, CCACVL1_13597
Follows, from another pathway: Glycine hydroxymethyltransferase (in Glycine biosynthesis I)

Step 6. tetrahydrofolate synthase
ATP + L-Glu + THF => ADP + Pi + THF-L-glutamate
Compartment: cytosol
Catalyst: tetrahydrofolate synthase, tetrahydrofolylpolyglutamate synthase activity (EC 6.3.2.17)
Where:
  THF = (6S)-5,6,7,8-tetrahydrofolate(2-)
  THF-L-glutamate = 5,6,7,8-tetrahydrofolyl-L-glutamic acid

Genes (6): CCACVL1_06463, CCACVL1_13597, CCACVL1_17288, CCACVL1_19619, CCACVL1_20034, CCACVL1_25063